# LRIG1
Organism: Homo sapiens

Predicted complexes listed under this subunit:
ENTPD6, LRIG1 [hu.MAP]
ENTPD6, CHPF, LRIG1 [hu.MAP]
LRIG2, LRIG3, LRIG1 [hu.MAP2]
LRIG3, LRIG1 [hu.MAP2, hu.MAP3]
ENTPD6, MBTPS1, GALNT13, LRIG1 [hu.MAP]
ADAM17, GALNT7, CHPF, TTC13, LRIG1 [hu.MAP]
ENTPD6, SEMA4F, CHST14, LRIG1, CHST12 [hu.MAP]
ENTPD6, DIPK1B, CHST14, LRIG1, LRFN3, PACC1, CHST12, BPNT2 [hu.MAP]